L-valine degradation in Helopsaltes ochotensis

Class: Amino-acid degradation. Proteins placed by automatic annotation (unreviewed entries).

Member: 3-hydroxyisobutyryl-CoA hydrolase (EC 3.1.2.4). Genes: Hibch (LOCOCH_R03692, A0A7L1RXY0)
  3-hydroxy-2-methylpropanoyl-CoA + H2O = 3-hydroxy-2-methylpropanoate + CoA + H(+) [RHEA:20888]
